Organism: Allosaccharopolyspora coralli. Proteins placed by automatic annotation (unreviewed entries).

Sub-pathway: L-cysteine from L-homocysteine and L-serine
Step 1 of 2: cystathionine beta-synthase (EC 4.2.1.22). Genes: GIY23_03790 (A0A5Q3QBD4)
  L-homocysteine + L-serine = L,L-cystathionine + H2O [RHEA:10112]

Pathway: L-cysteine biosynthesis (amino-acid biosynthesis) in Allosaccharopolyspora coralli.
